Organism: Prevotella pectinovora. Proteins placed by automatic annotation (unreviewed entries).

Sub-pathway: 7,8-dihydroneopterin triphosphate from GTP
Step 1 of 1: GTP cyclohydrolase I (EC 3.5.4.16). Genes: folE (ST44_00180, A0A0D0IX82)
  GTP + H2O = 7,8-dihydroneopterin 3'-triphosphate + formate + H(+) [RHEA:17473]

Pathway: 7,8-dihydroneopterin triphosphate biosynthesis (cofactor biosynthesis) in Prevotella pectinovora.
